Propanoyl-CoA degradation in Tribonema minus

Class: Metabolic intermediate metabolism. Proteins placed by automatic annotation (unreviewed entries).

Sub-pathway: succinyl-CoA from propanoyl-CoA
Step 1 of 3: propionyl-CoA carboxylase (EC 6.4.1.3). Genes: JKP88DRAFT_192188 (A0A835ZB92)
  propanoyl-CoA + hydrogencarbonate + ATP = (S)-methylmalonyl-CoA + ADP + phosphate + H(+) [RHEA:23720]
